CMP-3-deoxy-D-manno-octulosonate biosynthesis in Cupriavidus basilensis

Class: Nucleotide-sugar biosynthesis. Proteins placed by automatic annotation (unreviewed entries).

Sub-pathway: CMP-3-deoxy-D-manno-octulosonate from 3-deoxy-D-manno-octulosonate and CTP
Step 1 of 1: 3-deoxy-manno-octulosonate cytidylyltransferase (EC 2.7.7.38). Genes: kdsB (RR42_m0710, A0A0C4XZY5)
  3-deoxy-alpha-D-manno-oct-2-ulosonate + CTP = CMP-3-deoxy-beta-D-manno-octulosonate + diphosphate [RHEA:23448]
